Organism: Oryza brachyantha

Inferred computationally, by protein orthology, from the curated rice pathway; names of forms and residue numbers follow that pathway's proteins.

Steps (the source gives no order; links and order are inferred where one step's product is used by another):

(1) Phosphorylation of FD1
Inputs: FD1:CIPK3
Outputs: Phosphorylated FD1:CIPK3
Takes place in: nucleoplasm
Enzyme or catalyst: LOC102721290, protein serine/threonine kinase activity (EC 2.7.11.-)
Where:
  FD1:CIPK3 = complex of LOC102721290, OB09G24570
  Phosphorylated FD1:CIPK3 = complex of LOC102721290, phospho-OB09G24570
  phospho-OB09G24570: with phosphorylated residue
Next: step 2

(2) Release of phosphorylated FD1
Inputs: Phosphorylated FD1:CIPK3
Outputs: phospho-OB09G24570
Takes place in: nucleoplasm
Next: step 4, step 6

(3) Translocation of Hd3a:14-3-3 tetramer
Inputs: Hd3a:GF14C heterotetramer [cytosol]
Outputs: Hd3a:14-3-3 tetramer [nucleoplasm]
Where:
  Hd3a:GF14C heterotetramer = complex of 2 LOC102712282, 2 Ghost homologue of Hd3a
  Hd3a:14-3-3 tetramer = complex of 2 Ghost homologue of Hd3a, 2 LOC102712282
Next: step 4

(4) Formation of FAC (Hd3a:14-3-3:FD1)
Inputs: 2 phospho-OB09G24570 + Hd3a:14-3-3 tetramer
Outputs: FAC (Hd3a:14-3-3:FD1)
Takes place in: nucleoplasm
Where:
  FAC (Hd3a:14-3-3:FD1) = complex of 2 phospho-OB09G24570, Hd3a:14-3-3 tetramer
Next: step 7

(5) Translocation of RFT1:14-3-3 tetramer
Inputs: RFT1:14-3-3 tetramer [cytosol]
Outputs: RFT1:14-3-3 tetramer [nucleoplasm]
Where:
  RFT1:14-3-3 tetramer = complex of 2 LOC102712282, 2 Homologues of RFT1
  Homologues of RFT1 = any of LOC102709569, LOC102709849
Next: step 6

(6) Formation of FAC (RFT1:14-3-3:FD1)
Inputs: RFT1:14-3-3 tetramer + 2 phospho-OB09G24570
Outputs: FAC (RFT1:14-3-3:FD1)
Takes place in: nucleoplasm
Where:
  FAC (RFT1:14-3-3:FD1) = complex of RFT1:14-3-3 tetramer, 2 phospho-OB09G24570
Next: step 7

(7) Expression of MADS15
Outputs: LOC102717353
Takes place in: nucleoplasm
Activators (+): FAC (Hd3a:14-3-3:FD1) | FAC (RFT1:14-3-3:FD1)

(8) Expression of MADS14
Outputs: OB03G41490
Takes place in: nucleoplasm

Members (7): LOC102709569, LOC102709849, LOC102712282, LOC102717353, LOC102721290, OB03G41490, OB09G24570

These steps make up the pathway: Transition from vegetative to reproductive shoot apical meristem
Plant Reactome R-OBR-8934257; GO: inflorescence development (GO:0010229)

Part of: Inflorescence development